Organism: Ostreococcus lucimarinus
Source: MapMan bin assignment (Mercator4 X4, Ensembl Plants 39)

Genes assigned to this bin (2):
- OSTLU_35458 (hypothetical protein)
- OSTLU_35532 (hypothetical protein)

MapMan bin: Cell wall > callose > callose synthase
Identifier: 21.7.1
Parent bin: Cell wall > callose
